Pathway: Other glycan degradation - Streptomyces deccanensis
KEGG pathway sdec00511
Organism: Streptomyces deccanensis (Prokaryotes > Bacteria > Actinomycetota > Streptomyces)
Genes are placed on KEGG's reference pathway by orthology. The organism may not use every step.
Class: Metabolism > Glycan biosynthesis and metabolism

Genes:
- L3078_37940: exo-alpha-sialidase [K01186; EC 3.2.1.18]
- L3078_13195: glycoside hydrolase [K01186; EC 3.2.1.18]
- L3078_23775: DUF4981 domain-containing protein [K01190; EC 3.2.1.23]
- L3078_38530: DUF4981 domain-containing protein [K01190; EC 3.2.1.23]
- L3078_36035: DUF4981 domain-containing protein [K01190; EC 3.2.1.23]
- L3078_41200: DUF4982 domain-containing protein [K01190; EC 3.2.1.23]
- L3078_43825: glycoside hydrolase family 2 protein [K01190; EC 3.2.1.23]
- L3078_16895: beta-N-acetylhexosaminidase [K12373; EC 3.2.1.52]
- L3078_17930: beta-N-acetylhexosaminidase [K12373; EC 3.2.1.52]
- L3078_29000: family 20 glycosylhydrolase [K12373; EC 3.2.1.52]
- L3078_35150: glycoside hydrolase family 2 protein [K01192; EC 3.2.1.25]
- L3078_40415: alpha-L-fucosidase [K01206; EC 3.2.1.51]
- L3078_02820: alpha-L-fucosidase [K01206; EC 3.2.1.51]
- L3078_04600: alpha-L-fucosidase [K01206; EC 3.2.1.51]
- L3078_42415: glycoside hydrolase N-terminal domain-containing protein [K15923; EC 3.2.1.51]
- L3078_40660: Tat pathway signal sequence domain protein [K15923; EC 3.2.1.51]
